Organism: Medicago truncatula
Source: MapMan bin assignment (PLAZA 5.0)

Biosynthesis (24):
Medtr1g011580, Medtr1g032950, Medtr1g081840, Medtr1g102070, Medtr2g031920, Medtr2g031930, Medtr2g064295, Medtr2g102570, Medtr2g105360, Medtr3g058160, Medtr3g088745, Medtr3g096500, Medtr4g005230, Medtr5g014240, Medtr5g014250, Medtr6g464620, Medtr7g011663, Medtr7g011770, Medtr7g094970, Medtr8g012970, Medtr8g033380, Medtr8g089800, Medtr8g093930, Medtr8g093980

Perception and signal transduction (8):
Medtr1g072360, Medtr1g082210, Medtr1g089310, Medtr3g065980, Medtr3g102470, Medtr5g097150, Medtr7g027190, Medtr7g093950

Modification and degradation (15):
Medtr1g062110 Medtr3g093530 Medtr2g070870 Medtr1g086550 Medtr8g461330 Medtr7g102820 Medtr4g123020 Medtr2g061200 Medtr4g096840 Medtr8g008530 Medtr0147s0030 Medtr8g469360 Medtr2g033270 Medtr7g055793 Medtr2g019370

Transport (1):
Medtr5g055000

MapMan bin: Phytohormone action > gibberellin
Identifier: 11.6
Parent bin: Phytohormone action
Child terms with annotated genes: Phytohormone action > gibberellin > biosynthesis (24); Phytohormone action > gibberellin > perception and signal transduction (8); Phytohormone action > gibberellin > modification and degradation (15); Phytohormone action > gibberellin > transport (1)
